# Styrene degradation - Amycolatopsis rhizosphaerihabitans
KEGG pathway arhi00643
Organism: Amycolatopsis rhizosphaerihabitans (Prokaryotes > Bacteria > Actinomycetota > Amycolatopsis)
Projected from a reference pathway through KEGG orthologs, so not all of it need apply to this organism.
Only part of this genome's gene assignments is listed here.
Class: Metabolism > Xenobiotics biodegradation and metabolism

Reactions:
  Homogentisate => 4-Maleylacetoacetate. Homogentisate + Oxygen <=> 4-Maleylacetoacetate (R02519, EC 1.13.11.5). Catalysed by homogentisate 1,2-dioxygenase: AB5I40_42555.
  Acrylic acid => Propenoyl-CoA. Acetyl-CoA + Acrylic acid <=> Acetate + Propenoyl-CoA (R05509, EC 2.8.3.12). Catalysed by glutaconate CoA-transferase, subunit B: AB5I40_17270.
